Organism: Drepanopeziza brunnea f. sp. 'multigermtubi' MB_m1. Proteins placed by automatic annotation (unreviewed entries).

Sub-pathway: 2-dehydro-3-deoxy-D-gluconate from pectin
Step 1 of 5: pectinesterase (EC 3.1.1.11). Genes: MBM_00548 (K1WUT7), MBM_01095 (K1XI37)
  [(1->4)-alpha-D-galacturonosyl methyl ester](n) + n H2O = [(1->4)-alpha-D-galacturonosyl](n) + n methanol + n H(+) [RHEA:22380]

Not placed at a step:
Other members. Genes: MBM_04555 (K1X8G2), MBM_01176 (K1Y5L4)

Pathway: pectin degradation (glycan metabolism) in Drepanopeziza brunnea f. sp. 'multigermtubi' MB_m1.
